A KEGG organism pathway
Organism: Methylomagnum ishizawai (Prokaryotes > Bacteria > other Gammaproteobacteria > Methylomagnum)
Derived from the reference map by orthology, which does not show that the pathway is active here.

[Reactions]
- L-Methionine => S-Adenosyl-L-methionine. Orthophosphate + Diphosphate + S-Adenosyl-L-methionine <=> ATP + L-Methionine + H2O (R00177, EC 2.5.1.6). Catalysed by S-adenosylmethionine synthetase: metK_1 (MishRS11D_01280), metK_2 (MishRS11D_01540).
- cis-beta-D-Glucosyl-2-hydroxycinnamate => cis-2-Hydroxycinnamate. cis-beta-D-Glucosyl-2-hydroxycinnamate + H2O <=> cis-2-Hydroxycinnamate + D-Glucose (R04998, EC 3.2.1.21). Catalysed by beta-glucosidase: MishRS11D_35480.
- 3-Dehydroshikimate => 3,5-Dehydroshikimate. 3-Dehydroshikimate + NADP+ <=> 3,5-Dehydroshikimate + NADPH + H+ (R12885, EC 1.1.1.25). Catalysed by shikimate dehydrogenase: aroE (MishRS11D_04940).

The pathway described above: Biosynthesis of various plant secondary metabolites - Methylomagnum ishizawai
KEGG pathway misz00999
Class: Metabolism > Biosynthesis of other secondary metabolites
